Organism: Oryza brachyantha
Source: MapMan bin assignment (PLAZA 5.0)

Genes assigned to this bin (1):
- LOC102714106 (CBL-interacting protein kinase 24)

MapMan bin: External stimuli response > salinity > SOS (Salt Overly Sensitive) signalling pathway > SOS3-SOS2 signalling > protein kinase (SOS2)
Identifier: 26.6.1.1.2
Parent bin: External stimuli response > salinity > SOS (Salt Overly Sensitive) signalling pathway > SOS3-SOS2 signalling
